Pathway: Phenylalanine metabolism - Guillardia theta
KEGG pathway gtt00360
Organism: Guillardia theta (Eukaryotes > Protists > other Eukaryota > Cryptomonads)
Projected from a reference pathway through KEGG orthologs, so not all of it need apply to this organism.
Class: Metabolism > Amino acid metabolism

Reactions
Phenylpyruvate <=> L-Phenylalanine. L-Phenylalanine + 2-Oxoglutarate <=> Phenylpyruvate + L-Glutamate (R00694, EC 2.6.1.1, 2.6.1.9). Catalysed by aspartate aminotransferase, chloroplastic: GUITHDRAFT_83779; histidinol-phosphate aminotransferase: GUITHDRAFT_151027; aspartate aminotransferase, cytoplasmic: GUITHDRAFT_158574, GUITHDRAFT_64004; aspartate aminotransferase, mitochondrial: GUITHDRAFT_97799.
Phenylpyruvate => 2-Hydroxyphenylacetate. Phenylpyruvate + Oxygen <=> 2-Hydroxyphenylacetate + CO2 (R01372, EC 1.13.11.27). Catalysed by 4-hydroxyphenylpyruvate dioxygenase: GUITHDRAFT_158976.
Phenylpyruvate <=> 2-Hydroxy-3-phenylpropenoate (R01378, EC 5.3.2.1). Catalysed by phenylpyruvate tautomerase: GUITHDRAFT_76592, GUITHDRAFT_83763.
L-Phenylalanine => L-Tyrosine. Tetrahydrobiopterin + L-Phenylalanine + Oxygen <=> Dihydrobiopterin + L-Tyrosine + H2O (R01795, EC 1.14.16.1). Catalysed by phenylalanine-4-hydroxylase: GUITHDRAFT_157502.
